1,6-anhydro-N-acetylmuramate degradation in Ectopseudomonas chengduensis

Class: Amino-sugar metabolism. Proteins placed by automatic annotation (unreviewed entries).

Member: anhydro-N-acetylmuramic acid kinase (EC 2.7.1.170). Genes: anmK (SAMN05216576_1213, A0A1G6VV10)
  1,6-anhydro-N-acetyl-beta-muramate + ATP + H2O = N-acetyl-D-muramate 6-phosphate + ADP + H(+) [RHEA:24952]
